Organism: Sequoiadendron giganteum
Source: MapMan bin assignment (PLAZA 5.0)

Helicase activities (9):
SEGI_01233, SEGI_12748, SEGI_28213, SEGI_23155, SEGI_39563, SEGI_24110, SEGI_03458, SEGI_38462, SEGI_14407

Factor (2):
SEGI_08315, SEGI_09077

Intron-Lariat (ILS) complex (4):
SEGI_02155, SEGI_06074, SEGI_23967, SEGI_39962

MapMan bin: RNA processing > pre-mRNA splicing > spliceosome assembly and disassembly
Identifier: 16.2.7
Parent bin: RNA processing > pre-mRNA splicing
Child terms with annotated genes: RNA processing > pre-mRNA splicing > spliceosome assembly and disassembly > RNA helicase activities (9); RNA processing > pre-mRNA splicing > spliceosome assembly and disassembly > assembly factor (GEMIN2) (2); RNA processing > pre-mRNA splicing > spliceosome assembly and disassembly > Intron-Lariat Spliceosome (ILS) complex (4)
